MapMan bin: Coenzyme metabolism > coenzyme A biosynthesis
Species: Cucumis sativus L.
Database: MapMan bin assignment (PLAZA 5.0)
Identifier: 7.4
Parent bin: Coenzyme metabolism
Child terms with annotated genes: Coenzyme metabolism > coenzyme A biosynthesis > pantothenate biosynthesis (3); Coenzyme metabolism > coenzyme A biosynthesis > pantothenate kinase (2); Coenzyme metabolism > coenzyme A biosynthesis > phosphopantothenoylcysteine synthetase (1); Coenzyme metabolism > coenzyme A biosynthesis > phosphopantothenoylcysteine decarboxylase (2); Coenzyme metabolism > coenzyme A biosynthesis > phosphopantetheine adenylyl transferase (1); Coenzyme metabolism > coenzyme A biosynthesis > dephospho-coenzyme A kinase (1)

Coenzyme metabolism > coenzyme A biosynthesis > pantothenate biosynthesis (3):
- CsaV3_3G028840
- CsaV3_6G036910
- CsaV3_7G025860

Coenzyme metabolism > coenzyme A biosynthesis > pantothenate kinase (2):
CsaV3_1G008520 CsaV3_5G031530

Coenzyme metabolism > coenzyme A biosynthesis > phosphopantothenoylcysteine synthetase (1):
- CsaV3_6G035700

Coenzyme metabolism > coenzyme A biosynthesis > phosphopantothenoylcysteine decarboxylase (2):
- CsaV3_1G000770
- CsaV3_1G009240

Coenzyme metabolism > coenzyme A biosynthesis > phosphopantetheine adenylyl transferase (1):
CsaV3_3G014460

Coenzyme metabolism > coenzyme A biosynthesis > dephospho-coenzyme A kinase (1):
- CsaV3_4G000530
